MapMan bin: Cellular respiration > oxidative phosphorylation > cytochrome c oxidase complex > accessory assembly components > component COX15
Species: Anthoceros agrestis
Database: MapMan bin assignment (PLAZA 5.0)
Identifier: 2.4.5.2.3
Parent bin: Cellular respiration > oxidative phosphorylation > cytochrome c oxidase complex > accessory assembly components

Genes assigned to this bin (1):
- AagrBONN_evm.TU.Sc2ySwM_368.2501
